A KEGG organism pathway
Organism: Sphingobium fuliginis KK22 (Prokaryotes > Bacteria > Alphaproteobacteria > Sphingobium)
Derived from the reference map by orthology, which does not show that the pathway is active here.

## Reaction sequence 1
Step 1: Oxaloacetate => Phosphoenolpyruvate. ATP + Oxaloacetate <=> ADP + Phosphoenolpyruvate + CO2 (R00341, EC 4.1.1.49). Catalysed by phosphoenolpyruvate carboxykinase (ATP): H5V43_08815.
Step 2: Phosphoenolpyruvate <=> 2-Phospho-D-glycerate. 2-Phospho-D-glycerate <=> Phosphoenolpyruvate + H2O (R00658, EC 4.2.1.11). Catalysed by enolase 1/2/3: eno (H5V43_04815).
Step 3: 2-Phospho-D-glycerate <=> 3-Phospho-D-glycerate (R01518, EC 5.4.2.11). Catalysed by 2,3-bisphosphoglycerate-dependent phosphoglycerate mutase: gpmA (H5V43_07165).
Step 4: 3-Phospho-D-glycerate <=> 3-Phospho-D-glyceroyl phosphate. ATP + 3-Phospho-D-glycerate <=> ADP + 3-Phospho-D-glyceroyl phosphate (R01512, EC 2.7.2.3). Catalysed by phosphoglycerate kinase: H5V43_07535.
Step 5: 3-Phospho-D-glyceroyl phosphate <=> D-Glyceraldehyde 3-phosphate. D-Glyceraldehyde 3-phosphate + Orthophosphate + NAD+ <=> 3-Phospho-D-glyceroyl phosphate + NADH + H+ (R01061, EC 1.2.1.12). Catalysed by glyceraldehyde 3-phosphate dehydrogenase (phosphorylating): gap (H5V43_07540).
Step 6: D-Glyceraldehyde 3-phosphate <=> Glycerone phosphate (R01015, EC 5.3.1.1). Catalysed by triosephosphate isomerase (TIM): H5V43_03045.
Step 7: Glycerone phosphate + D-Glyceraldehyde 3-phosphate <=> D-Fructose 1,6-bisphosphate. D-Fructose 1,6-bisphosphate <=> Glycerone phosphate + D-Glyceraldehyde 3-phosphate (R01068, EC 4.1.2.13). Catalysed by fructose-bisphosphate aldolase, class I: H5V43_07530.
Step 8: D-Fructose 1,6-bisphosphate => D-Fructose 6-phosphate. D-Fructose 1,6-bisphosphate + H2O <=> D-Fructose 6-phosphate + Orthophosphate (R00762, EC 3.1.3.11). Catalysed by fructose-1,6-bisphosphatase I: H5V43_08275; fructose-1,6-bisphosphatase II / sedoheptulose-1,7-bisphosphatase: glpX (H5V43_15835).

## Reaction sequence 2
Step 1: Pyruvate + Thiamin diphosphate => 2-(alpha-Hydroxyethyl)thiamine diphosphate. Pyruvate + Thiamin diphosphate <=> 2-(alpha-Hydroxyethyl)thiamine diphosphate + CO2 (R00014, EC 1.2.4.1). Catalysed by pyruvate dehydrogenase E1 component subunit alpha: pdhA (H5V43_04825); pyruvate dehydrogenase E1 component subunit beta: H5V43_04830; pyruvate dehydrogenase E1 component: H5V43_09625.
Step 2: 2-(alpha-Hydroxyethyl)thiamine diphosphate + Enzyme N6-(lipoyl)lysine <=> [Dihydrolipoyllysine-residue acetyltransferase] S-acetyldihydrolipoyllysine + Thiamin diphosphate (R03270, EC 1.2.4.1). Catalysed by pyruvate dehydrogenase E1 component subunit alpha: pdhA; pyruvate dehydrogenase E1 component subunit beta: H5V43_04830; pyruvate dehydrogenase E1 component: H5V43_09625.
Step 3: [Dihydrolipoyllysine-residue acetyltransferase] S-acetyldihydrolipoyllysine <=> Acetyl-CoA + Enzyme N6-(dihydrolipoyl)lysine. Acetyl-CoA + Enzyme N6-(dihydrolipoyl)lysine <=> CoA + [Dihydrolipoyllysine-residue acetyltransferase] S-acetyldihydrolipoyllysine (R02569, EC 2.3.1.12). Catalysed by pyruvate dehydrogenase E2 component (dihydrolipoyllysine-residue acetyltransferase): H5V43_06745, H5V43_09620, H5V43_19095.
Alternative to steps 1-3: Pyruvate => Acetyl-CoA. Pyruvate + CoA + NAD+ <=> Acetyl-CoA + CO2 + NADH + H+ (R00209, EC 1.2.1.104). Catalysed by pyruvate dehydrogenase E1 component subunit alpha: pdhA; pyruvate dehydrogenase E1 component subunit beta: H5V43_04830; pyruvate dehydrogenase E1 component: H5V43_09625; dihydrolipoyl dehydrogenase: lpdA (H5V43_01940), lpdA (H5V43_06735); pyruvate dehydrogenase E2 component (dihydrolipoyllysine-residue acetyltransferase): H5V43_06745, H5V43_09620, H5V43_19095.
Step 4: Enzyme N6-(dihydrolipoyl)lysine <=> Enzyme N6-(lipoyl)lysine. Enzyme N6-(dihydrolipoyl)lysine + NAD+ <=> Enzyme N6-(lipoyl)lysine + NADH + H+ (R07618, EC 1.8.1.4). Catalysed by dihydrolipoyl dehydrogenase: lpdA.

## Reaction sequence 3 (genes listed for only part of it)
Step 1: alpha-D-Glucose => alpha-D-Glucose 6-phosphate. ATP + alpha-D-Glucose <=> ADP + alpha-D-Glucose 6-phosphate (R01786, EC 2.7.1.2). Catalysed by glucokinase: glk (H5V43_06925).
Step 2: alpha-D-Glucose 6-phosphate <=> D-Fructose 6-phosphate (R13199, EC 5.3.1.9). Catalysed by glucose-6-phosphate isomerase: pgi (H5V43_05900).
Step 3: D-Fructose 6-phosphate => D-Fructose 1,6-bisphosphate. Reaction R00756 or R05805. No gene is listed for this step.
Step 4: D-Fructose 1,6-bisphosphate <=> Glycerone phosphate + D-Glyceraldehyde 3-phosphate. Reaction R01068 (H5V43_07530), as in step 7 of reaction sequence 1.
Step 5: Glycerone phosphate <=> D-Glyceraldehyde 3-phosphate. Reaction R01015 (H5V43_03045), as in step 6 of reaction sequence 1.
Step 6: D-Glyceraldehyde 3-phosphate <=> 3-Phospho-D-glyceroyl phosphate. Reaction R01061 (gap), as in step 5 of reaction sequence 1.
Step 7: 3-Phospho-D-glyceroyl phosphate <=> 3-Phospho-D-glycerate. Reaction R01512 (H5V43_07535), as in step 4 of reaction sequence 1.
Step 8: 3-Phospho-D-glycerate <=> 2-Phospho-D-glycerate. Reaction R01518 (gpmA), as in step 3 of reaction sequence 1.
Step 9: 2-Phospho-D-glycerate <=> Phosphoenolpyruvate. Reaction R00658 (eno), as in step 2 of reaction sequence 1.
Step 10: Phosphoenolpyruvate => Pyruvate. ATP + Pyruvate <=> ADP + Phosphoenolpyruvate (R00200, EC 2.7.1.40). Catalysed by pyruvate kinase: pyk (H5V43_14880).

## Further reactions
alpha-D-Glucose <=> beta-D-Glucose (R01602, EC 5.1.3.3). Catalysed by aldose 1-epimerase: H5V43_07705, H5V43_09090, H5V43_16810.
beta-D-Glucose => beta-D-Glucose 6-phosphate. ATP + beta-D-Glucose <=> ADP + beta-D-Glucose 6-phosphate (R01600, EC 2.7.1.2). Catalysed by glucokinase: glk.
alpha-D-Glucose 6-phosphate <=> beta-D-Glucose 6-phosphate (R02739, EC 5.3.1.9). Catalysed by glucose-6-phosphate isomerase: pgi.
alpha-D-Glucose 6-phosphate <=> beta-D-Fructose 6-phosphate (R02740, EC 5.3.1.9). Catalysed by glucose-6-phosphate isomerase: pgi.
Pyruvate <=> Phosphoenolpyruvate. ATP + Pyruvate + Orthophosphate <=> AMP + Phosphoenolpyruvate + Diphosphate (R00206, EC 2.7.9.1). Catalysed by pyruvate, orthophosphate dikinase: H5V43_06240, H5V43_22610.
Acetyl-CoA => Acetate. ATP + Acetate + CoA <=> ADP + Acetyl-CoA + Orthophosphate (R00229, EC 6.2.1.13). Catalysed by acetate---CoA ligase (ADP-forming): H5V43_03415.
Acetate => Acetyl-CoA. ATP + Acetate + CoA <=> AMP + Diphosphate + Acetyl-CoA (R00235, EC 6.2.1.1). Catalysed by acetyl-CoA synthetase: acs (H5V43_14730), acs (H5V43_20875), acs (H5V43_21160).
Acetaldehyde <=> Acetate. Acetaldehyde + NAD+ + H2O <=> Acetate + NADH + H+ (R00710, EC 1.2.1.3). Catalysed by aldehyde dehydrogenase (NAD+): H5V43_03545, H5V43_06460, H5V43_11055, H5V43_18880.
Acetaldehyde <=> Acetate. Acetaldehyde + NADP+ + H2O <=> Acetate + NADPH + H+ (R00711, EC 1.2.1.-). Catalysed by aldehyde dehydrogenase: H5V43_21290, H5V43_22360.
Ethanol <=> Acetaldehyde. Ethanol + NADP+ <=> Acetaldehyde + NADPH + H+ (R00746, EC 1.1.1.2). Catalysed by alcohol dehydrogenase (NADP+): H5V43_04225.
Ethanol <=> Acetaldehyde. Ethanol + NAD+ <=> Acetaldehyde + NADH + H+ (R00754, EC 1.1.1.1). Catalysed by S-(hydroxymethyl)glutathione dehydrogenase / alcohol dehydrogenase: H5V43_09165, H5V43_18480; alcohol dehydrogenase, propanol-preferring: H5V43_03225, H5V43_03325, adhP (H5V43_22680).
D-Glucose 1-phosphate <=> alpha-D-Glucose 6-phosphate (R00959, EC 5.4.2.2). Catalysed by phosphoglucomutase: H5V43_06275.
Ethanol <=> Acetaldehyde. Ethanol + 2 Ferricytochrome c <=> 2 Ferrocytochrome c + Acetaldehyde + 2 H+ (R05198, EC 1.1.2.8). Catalysed by alcohol dehydrogenase (cytochrome c): H5V43_21240.

Name of this pathway: Glycolysis / Gluconeogenesis - Sphingobium fuliginis KK22
KEGG pathway sbar00010
Class: Metabolism > Carbohydrate metabolism

Glycolysis is the process of converting glucose into pyruvate and generating small amounts of ATP (energy) and NADH (reducing power). It is a central pathway that produces important precursor metabolites: six-carbon compounds of glucose-6P and fructose-6P and three-carbon compounds of glycerone-P, glyceraldehyde-3P, glycerate-3P, phosphoenolpyruvate, and pyruvate. Acetyl-CoA, another important precursor metabolite, is produced by oxidative decarboxylation of pyruvate. When the enzyme genes of this pathway are examined in completely sequenced genomes, the reaction steps of three-carbon compounds from glycerone-P to pyruvate form a conserved core module, which is found in almost all organisms and which sometimes contains operon structures in bacterial genomes. Gluconeogenesis is a synthesis pathway of glucose from noncarbohydrate precursors. It is essentially a reversal of glycolysis with minor variations of alternative paths.

## Modules complete in this genome
Glycolysis, core module involving three-carbon compounds (M00002)
Gluconeogenesis, oxaloacetate => fructose-6P (M00003)
Pyruvate oxidation, pyruvate => acetyl-CoA (M00307)
